Organism: Cupriavidus alkaliphilus. Proteins placed by automatic annotation (unreviewed entries).

Sub-pathway: 7,8-dihydroneopterin triphosphate from GTP
Step 1 of 1: GTP cyclohydrolase I (EC 3.5.4.16). Genes: FHX61_002046 (A0A7W4V9B7), folE2 (FHX61_000554, A0A7W4YP05)
  GTP + H2O = 7,8-dihydroneopterin 3'-triphosphate + formate + H(+) [RHEA:17473]

Pathway: 7,8-dihydroneopterin triphosphate biosynthesis (cofactor biosynthesis) in Cupriavidus alkaliphilus.
